Pathway: Cysteine and methionine metabolism - Jannaschia ovalis
KEGG pathway jov00270
Organism: Jannaschia ovalis (Prokaryotes > Bacteria > Alphaproteobacteria > Jannaschia)
Projected from a reference pathway through KEGG orthologs, so not all of it need apply to this organism.
Only part of this genome's gene assignments is listed here.
Class: Metabolism > Amino acid metabolism

[Methionine degradation (module M00035, partly present)]
1. L-Methionine => S-Adenosyl-L-methionine. Orthophosphate + Diphosphate + S-Adenosyl-L-methionine <=> ATP + L-Methionine + H2O (R00177, EC 2.5.1.6). Catalysed by S-adenosylmethionine synthetase: metK (P8627_03290).
2. S-Adenosyl-L-methionine => S-Adenosyl-L-homocysteine. Reaction R04858.
3. S-Adenosyl-L-homocysteine => L-Homocysteine. S-Adenosyl-L-homocysteine + H2O <=> Adenosine + L-Homocysteine (R00192, EC 3.13.2.1). Catalysed by adenosylhomocysteinase: ahcY (P8627_10470).
4. L-Serine + L-Homocysteine => L-Cystathionine. Reaction R01290.

[Further reactions]
  S-Adenosyl-L-methionine => S-Adenosylmethioninamine. S-Adenosyl-L-methionine + H+ <=> S-Adenosylmethioninamine + CO2 (R00178, EC 4.1.1.50). Catalysed by S-adenosylmethionine decarboxylase: speD (P8627_02235).
  5'-Methylthioadenosine => S-Methyl-5-thio-D-ribose 1-phosphate. 5'-Methylthioadenosine + Orthophosphate <=> Adenine + S-Methyl-5-thio-D-ribose 1-phosphate (R01402, EC 2.4.2.28). Catalysed by 5'-methylthioadenosine phosphorylase: P8627_06395; purine-nucleoside/S-methyl-5'-thioadenosine phosphorylase / adenosine deaminase: pgeF (P8627_11265).
  L-Aspartate => 4-Phospho-L-aspartate. ATP + L-Aspartate <=> ADP + 4-Phospho-L-aspartate (R00480, EC 2.7.2.4). Catalysed by aspartate kinase: P8627_11050.
  L-Homoserine <=> O-Succinyl-L-homoserine. Succinyl-CoA + L-Homoserine <=> CoA + O-Succinyl-L-homoserine (R01777, EC 2.3.1.46). Catalysed by homoserine O-succinyltransferase/O-acetyltransferase: metA (P8627_15110).
  L-Cystathionine <=> L-Cysteine. L-Cystathionine + H2O <=> L-Cysteine + Ammonia + 2-Oxobutanoate (R01001, EC 4.4.1.1). Catalysed by cystathionine gamma-lyase: P8627_05230.
  L-Serine <=> O-Acetyl-L-serine. L-Serine + Acetyl-CoA <=> O-Acetyl-L-serine + CoA (R00586, EC 2.3.1.30). Catalysed by serine O-acetyltransferase: cysE (P8627_15285).
  L-Homoserine => O-Acetyl-L-homoserine. Acetyl-CoA + L-Homoserine <=> CoA + O-Acetyl-L-homoserine (R01776, EC 2.3.1.31). Catalysed by homoserine O-succinyltransferase/O-acetyltransferase: metA.
  O-Succinyl-L-homoserine => L-Homocysteine. O-Succinyl-L-homoserine + Hydrogen sulfide <=> L-Homocysteine + Succinate (R01288, EC 2.5.1.-). Catalysed by O-succinylhomoserine sulfhydrylase: metZ (P8627_02175).
  L-Cysteine <=> Pyruvate. L-Cysteine + H2O <=> Hydrogen sulfide + Pyruvate + Ammonia (R00782, EC 4.4.1.1). Catalysed by cystathionine gamma-lyase: P8627_05230.
  Mercaptopyruvate => Pyruvate. Mercaptopyruvate + Thioredoxin <=> Hydrogen sulfide + Pyruvate + Thioredoxin disulfide (R03105, EC 2.8.1.2). Catalysed by thiosulfate/3-mercaptopyruvate sulfurtransferase: sseA (P8627_11230).
  L-Cystine => Thiocysteine. L-Cystine + H2O <=> Pyruvate + Ammonia + Thiocysteine (R02408, EC 4.4.1.1). Catalysed by cystathionine gamma-lyase: P8627_05230.
  3-Phosphonooxypyruvate <=> 3-Phospho-D-glycerate. 3-Phospho-D-glycerate + NAD+ <=> 3-Phosphonooxypyruvate + NADH + H+ (R01513, EC 1.1.1.95). Catalysed by D-3-phosphoglycerate dehydrogenase / 2-oxoglutarate reductase: serA (P8627_10725).
  (2R)-3-Sulfolactate <=> 3-Sulfopyruvate. (2R)-3-Sulfolactate + NAD+ <=> 3-Sulfopyruvate + NADH + H+ (R07136, EC 1.1.1.37). Catalysed by malate dehydrogenase: mdh (P8627_07430).

[Modules complete in this genome]
  Cysteine biosynthesis, serine => cysteine (M00021)
